D-ribose degradation in Vibrio viridaestus

Class: Carbohydrate metabolism. Proteins placed by automatic annotation (unreviewed entries).

Sub-pathway: D-ribose 5-phosphate from beta-D-ribopyranose
Step 1 of 2: D-ribose pyranase (EC 5.4.99.62). Genes: rbsD (EES38_02590, A0A3N9TM74)
  beta-D-ribopyranose = beta-D-ribofuranose [RHEA:25432]
Step 2 of 2: ribokinase (EC 2.7.1.15). Genes: rbsK (EES38_02610, A0A3N9TKZ2)
  D-ribose + ATP = D-ribose 5-phosphate + ADP + H(+) [RHEA:13697]
